Coenzyme metabolism > tetrapyrrole biosynthesis > protoporphyrin IX formation > uroporphyrinogen III decarboxylase
Lotus japonicus, MapMan bin assignment (MapMan store resource 543)

Identifier: 7.12.4.1
Parent bin: Coenzyme metabolism > tetrapyrrole biosynthesis > protoporphyrin IX formation

Genes assigned to this bin (3):
- lotjagi2g1v0305200
- lotjagi5g1v0022300
- lotjagi6g1v0083500
